Benzoate degradation - Octadecabacter temperatus
KEGG pathway otm00362
Organism: Octadecabacter temperatus (Prokaryotes > Bacteria > Alphaproteobacteria > Octadecabacter)
Derived from the reference map by orthology, which does not show that the pathway is active here.
Class: Metabolism > Xenobiotics biodegradation and metabolism

Reactions:
2-Oxo-2,3-dihydrofuran-5-acetate => 3-Oxoadipate. 2-Oxo-2,3-dihydrofuran-5-acetate + H2O <=> 3-Oxoadipate (R02991, EC 3.1.1.24). Catalysed by 3-oxoadipate enol-lactonase: catD_1 (OSB_07990), catD_2 (OSB_24780), catD_3 (OSB_26780).
Cyclohexane-1-carboxylate => trans-4-Hydroxycyclohexanecarboxylate. Cyclohexane-1-carboxylate + 2 Reduced ferredoxin + Oxygen + 2 H+ <=> trans-4-Hydroxycyclohexanecarboxylate + 2 Oxidized ferredoxin + H2O (R13327, EC 1.14.15.40). Catalysed by 3-phenylpropionate/trans-cinnamate dioxygenase ferredoxin reductase component: fdr (OSB_01410); ferredoxin, 2Fe-2S: OSB_10470.
Benzene-1,2,4-triol => 3-Hydroxy-cis,cis-muconate. Benzene-1,2,4-triol + Oxygen <=> 3-Hydroxy-cis,cis-muconate (R04061, EC 1.13.11.37). Catalysed by hydroxyquinol 1,2-dioxygenase: chqB (OSB_07930).
3-Carboxy-cis,cis-muconate => 2-Carboxy-2,5-dihydro-5-oxofuran-2-acetate. 2-Carboxy-2,5-dihydro-5-oxofuran-2-acetate <=> 3-Carboxy-cis,cis-muconate (R03307, EC 5.5.1.2). Catalysed by 3-carboxy-cis,cis-muconate cycloisomerase: pcaB (OSB_21670).
2-Carboxy-2,5-dihydro-5-oxofuran-2-acetate <=> 2-Oxo-2,3-dihydrofuran-5-acetate. 2-Carboxy-2,5-dihydro-5-oxofuran-2-acetate <=> 2-Oxo-2,3-dihydrofuran-5-acetate + CO2 (R03470, EC 4.1.1.44). Catalysed by 4-carboxymuconolactone decarboxylase: OSB_20570, OSB_20580.
3-Hydroxypimeloyl-CoA => 3-Oxopimeloyl-CoA. 3-Hydroxypimeloyl-CoA + NAD+ <=> 3-Oxopimeloyl-CoA + NADH + H+ (R05305, EC 1.1.1.35). Catalysed by 3-hydroxyacyl-CoA dehydrogenase / enoyl-CoA hydratase / 3-hydroxybutyryl-CoA epimerase: fadJ (OSB_22790); 3-hydroxyacyl-CoA dehydrogenase: fadB (OSB_11930).
Glutaryl-CoA => Crotonoyl-CoA. Glutaryl-CoA + Electron-transferring flavoprotein <=> Crotonoyl-CoA + Reduced electron-transferring flavoprotein + CO2 (R02488, EC 1.3.8.6). Catalysed by glutaryl-CoA dehydrogenase: mmgC_2 (OSB_05830), acdA (OSB_20120).
Crotonoyl-CoA => (S)-3-Hydroxybutanoyl-CoA. (S)-3-Hydroxybutanoyl-CoA <=> Crotonoyl-CoA + H2O (R03026, EC 4.2.1.17). Catalysed by 3-hydroxyacyl-CoA dehydrogenase / enoyl-CoA hydratase / 3-hydroxybutyryl-CoA epimerase: fadJ.
(S)-3-Hydroxybutanoyl-CoA => Acetoacetyl-CoA. (S)-3-Hydroxybutanoyl-CoA + NADP+ <=> Acetoacetyl-CoA + NADPH + H+ (R01976, EC 1.1.1.157). Catalysed by 3-hydroxybutyryl-CoA dehydrogenase: mmgB_1 (OSB_02320), mmgB_2 (OSB_05970), mmgB_3 (OSB_26600).
Acetoacetyl-CoA => Acetyl-CoA. 2 Acetyl-CoA <=> CoA + Acetoacetyl-CoA (R00238, EC 2.3.1.9). Catalysed by acetyl-CoA C-acetyltransferase: fadA_1 (OSB_22780), fadA_2 (OSB_26190), phbA (OSB_29390).
